Folate metabolism in Trabulsiella guamensis ATCC 49490
Subsystem of AGORA2 Trabulsiella guamensis ATCC 49490, a genome-scale metabolic model of Trabulsiella guamensis ATCC 49490, version 2.01. It holds 25 reactions and 19 genes.

reaction | equation | compartment | EC | gene rule | PMID
ADCS: 4-amino-4-deoxychorismate synthase | chorismate + L-glutamine → 4-amino-4-deoxychorismate + L-glutamate | cytosol | 2.6.1.85 | g.244739.CDS.3066 or g.244739.CDS.470 or g.244739.CDS.768 | -
ADCL: 4-aminobenzoate synthase | 4-amino-4-deoxychorismate → 4-Aminobenzoate + H+ + Pyruvate | cytosol | 4.1.3.38 | g.244739.CDS.515 | -
DHPS: dihydropteroate synthase | 2-Amino-4-hydroxy-6-hydroxymethyl-7,8-dihydropteridine + 4-Aminobenzoate → Dihydropteroate + H2O | cytosol | 2.5.1.15 | g.244739.CDS.3119 | -
DHFS: dihydrofolate synthase | ATP + Dihydropteroate + L-glutamate → ADP + 7,8-Dihydrofolate + H+ + phosphate | cytosol | 6.3.2.12 | g.244739.CDS.2012 and g.244739.CDS.2012 | -
DHFOR2: dihydrofolate reductase | 7,8-Dihydrofolate + NADP+ ⇌ Folate + NADPH | cytosol | 1.5.1.3 | g.244739.CDS.716 or g.244739.CDS.1429 | -
DHFR: Dihydrofolate Reductase | 7,8-Dihydrofolate + H+ + NADPH ⇌ NADP+ + 5,6,7,8-Tetrahydrofolate | cytosol | 1.5.1.3 | g.244739.CDS.716 or g.244739.CDS.1429 | -
FPGS_tm: TetrahydrofolateL-glutamate gamma-ligase (ADP-forming) | ATP + L-glutamate + 5,6,7,8-Tetrahydrofolate → ADP + H+ + phosphate + Tetrahydrofolyl-[Glu](2) | cytosol | 6.3.2.17 | g.244739.CDS.2012 and g.244739.CDS.2012 | -
GLUFORT: Glutamate formiminotransferase (EC 2.1.2.5) @ Glutamate formyltransferase | 5-Formiminotetrahydrofolate + L-glutamate ⇌ N-Formimidoyl-L-glutamate + H+ + 5,6,7,8-Tetrahydrofolate | cytosol | 2.1.2.5 | g.244739.CDS.2681 | -
GLYCL: Glycine Cleavage System | Glycine + NAD+ + 5,6,7,8-Tetrahydrofolate → CO2 + 5,10-Methylenetetrahydrofolate + NADH + Ammonium | cytosol | 2.1.2.10 | g.244739.CDS.2565 | -
METFR: methylenetetrahydrofolate reductase NADPH2 | 5-Methyltetrahydrofolate + NADP+ ⇌ 2 H+ + 5,10-Methylenetetrahydrofolate + NADPH | cytosol | 1.5.1.20 | g.244739.CDS.3687 | -
MTHFD: Methylenetetrahydrofolate Dehydrogenase (NADP) | 5,10-Methylenetetrahydrofolate + NADP+ ⇌ 5,10-Methenyltetrahydrofolate + NADPH | cytosol | 1.5.1.5 | g.244739.CDS.4401 and g.244739.CDS.4401 | -
FOMETR: aminomethyltransferase | 5-formyltetrahydrofolate(2-) + H+ ⇌ H2O + 5,10-Methenyltetrahydrofolate | cytosol | - | g.244739.CDS.2565 | -
MTHFC: Methenyltetrahydrofolate Cyclohydrolase | H2O + 5,10-Methenyltetrahydrofolate ⇌ 10-Formyltetrahydrofolate + H+ | cytosol | 3.5.4.9 | g.244739.CDS.4401 and g.244739.CDS.4401 | -
FPGS7: Folylpolyglutamate Synthetase (10Fthf) | 10-Formyltetrahydrofolate + ATP + 4 L-glutamate → 10-formyltetrahydrofolate-[Glu](5) + ADP + 3 H2O + H+ + phosphate | cytosol | 6.3.2.17 | g.244739.CDS.2012 and g.244739.CDS.2012 | -
FTHFD: formyltetrahydrofolate deformylase | 10-Formyltetrahydrofolate + H2O → Formate + H+ + 5,6,7,8-Tetrahydrofolate | cytosol | 3.5.1.10 | g.244739.CDS.825 | -
FOLD3: dihydropteroate synthase | 2-Amino-4-hydroxy-6-hydroxymethyl-7,8-dihydropteridine diphosphate + 4-Aminobenzoate → Dihydropteroate + Diphosphate | cytosol | 2.5.1.15 | g.244739.CDS.3119 | -
AKP1: alkaline phosphatase (Dihydroneopterin) | 7,8-dihydroneopterin 3-triphosphate(4-) + 3 H2O → Dihydroneopterin + 2 H+ + 3 phosphate | cytosol | 3.1.3.1 | g.244739.CDS.1336 | -
DHNPA: dihydroneopterin aldolase | Dihydroneopterin → 2-Amino-4-hydroxy-6-hydroxymethyl-7,8-dihydropteridine + glycolaldehyde | cytosol | 4.1.2.25 | g.244739.CDS.4569 | -
HPPK: 2-amino-4-hydroxy-6-hydroxymethyldihydropteridine diphosphokinase | 2-Amino-4-hydroxy-6-hydroxymethyl-7,8-dihydropteridine + ATP → 2-Amino-4-hydroxy-6-hydroxymethyl-7,8-dihydropteridine diphosphate + AMP + H+ | cytosol | 2.7.6.3 | g.244739.CDS.1744 | -
DNTPPA: Dihydroneopterin triphosphate pyrophosphatase | 7,8-dihydroneopterin 3-triphosphate(4-) + H2O → Dihydroneopterin monophosphate + H+ + Diphosphate | cytosol | 3.6.1.- | g.244739.CDS.528 | -
FTHFCL: 5-Formethyltetrahydrofolate Cyclo-Ligase | 5-formyltetrahydrofolate(2-) + ATP → ADP + 5,10-Methenyltetrahydrofolate + phosphate | cytosol | 6.3.3.2 | g.244739.CDS.2835 | -
r0120: GTP 7, 8-8, 9-Dihydrolase | GTP + H2O → Formamidopyrimidine nucleoside triphosphate | cytosol | 3.5.4.16 | g.244739.CDS.1432 | -
r0775: Formamidopyrimidine Nucleoside Triphosphate 7, 8-8, 9-Dihydrolase | Formamidopyrimidine nucleoside triphosphate + H2O → 2,5-Diaminopyrimidine nucleoside triphosphate + Formate + H+ | cytosol | 3.5.4.16 | g.244739.CDS.1432 | -
r0777: GTP 7, 8-8, 9-Dihydrolase | 2,5-Diaminopyrimidine nucleoside triphosphate → 2,5-Diamino-6-(5-triphosphoryl-3,4-trihydroxy-2-oxopentyl)- amino-4-oxopyrimidine | cytosol | 3.5.4.16 | g.244739.CDS.1432 | -
r0708: 2-Amino-4-Hydroxy-6- (Erythro-1, 2, 3-Trihydroxypropyl) Dihydropteridine Triphosphate 7, 8-8, 9-Dihydrolase | 7,8-dihydroneopterin 3-triphosphate(4-) + H2O → 2,5-Diamino-6-(5-triphosphoryl-3,4-trihydroxy-2-oxopentyl)- amino-4-oxopyrimidine | cytosol | 3.5.4.16 | g.244739.CDS.1432 | -